EMBL GEMs Pediococcus cellicola DSM 17757: Aromatic Compounds Degradation, B Ketoadipate pathway
Organism: Pediococcus cellicola DSM 17757
4 reactions and 3 genes.
The model file names no subsystems; reactions are grouped by the subsystem or pathway that their identifiers have in BiGG, VMH, KEGG or MetaCyc, so a group may be only a fragment of its pathway.

reaction | equation | compartment | EC | gene rule | PMID
Protocatechuate 3 4 dioxygenase | O2 + 3,4-Dihydroxybenzoate => 2 H+ + Cis,cis-Butadiene-1,2,4-tricarboxylate | cytosol | 1.13.11.3 | - | -
MUCCY kt | H+ + Cis,cis-Butadiene-1,2,4-tricarboxylate => 4-Carboxymuconolactone | cytosol | 5.5.1.2 | WP_057751734.1 | -
4CMLCL kt | H+ + 4-Carboxymuconolactone => CO2 + 5-Oxo-4,5-dihydrofuran-2-acetate | cytosol | 4.1.1.44 | WP_057749851.1 | -
3-oxoadipate enol-lactone hydrolase | H2O + 5-Oxo-4,5-dihydrofuran-2-acetate => H+ + 3-Oxoadipate | cytosol | 3.1.1.24 | WP_057749905.1 | -

Genes: WP_057749851.1, WP_057751734.1, WP_057749905.1